One subsystem of AGORA2 Kocuria rhizophila P7 4, a genome-scale metabolic model of Kocuria rhizophila P7 4, version 2.01: 3 reactions and 6 genes.
Reactions are grouped by the subsystem they have in other AGORA2 strains.

1. 3-Hydroxy-OPC4-CoA :NAD+ Oxidoreductase
   3-Hydroxy-OPC4-CoA + NAD+ ⇌ 3-Oxo-OPC4-CoA + H+ + NADH  (cytoplasm)
   Genes: WP_019309857.1 or GGK_RS0111640 or WP_050899529.1 or GGK_RS0109700 or GGK_RS0108765 or GGK_RS0104725

2. 3-Hydroxy-OPC6-CoA:NAD+ Oxidoreductase
   3-Hydroxy-OPC6-CoA + NAD+ ⇌ 3-Oxo-OPC6-CoA + H+ + NADH  (cytoplasm)
   Genes: GGK_RS0104725 or GGK_RS0108765 or GGK_RS0109700 or GGK_RS0111640 or WP_050899529.1 or WP_019309857.1

3. 3-Hydroxy-OPC8-CoA:NAD+ Oxidoreductase
   3-Hydroxy-OPC8-CoA + NAD+ ⇌ 3-Oxo-OPC8-CoA + H+ + NADH  (cytoplasm)
   Genes: GGK_RS0111640 or WP_050899529.1 or WP_019309857.1 or GGK_RS0104725 or GGK_RS0108765 or GGK_RS0109700

Genes: WP_019309857.1, GGK_RS0111640, WP_050899529.1, GGK_RS0109700, GGK_RS0108765, GGK_RS0104725

Subsystem: Fatty acid biosynthesis